# Purine metabolism - Candidatus Pelagibacter sp. IMCC9063
KEGG pathway pel00230
Organism: Candidatus Pelagibacter sp. IMCC9063 (Prokaryotes > Bacteria > Alphaproteobacteria > Pelagibacter)
Projected from a reference pathway through KEGG orthologs, so not all of it need apply to this organism.
Class: Metabolism > Nucleotide metabolism

## De novo purine biosynthesis, PRPP + glutamine => IMP (module M00048, complete in this genome)
1. 5-Phospho-alpha-D-ribose 1-diphosphate + L-Glutamine => 5-Phosphoribosylamine. 5-Phosphoribosylamine + Diphosphate + L-Glutamate <=> L-Glutamine + 5-Phospho-alpha-D-ribose 1-diphosphate + H2O (R01072, EC 2.4.2.14). Catalysed by amidophosphoribosyltransferase: SAR11G3_00923.
2. 5-Phosphoribosylamine => 5'-Phosphoribosylglycinamide. ATP + 5-Phosphoribosylamine + Glycine <=> ADP + Orthophosphate + 5'-Phosphoribosylglycinamide (R04144, EC 6.3.4.13). Catalysed by phosphoribosylamine---glycine ligase: SAR11G3_00654.
3. 5'-Phosphoribosylglycinamide => 5'-Phosphoribosyl-N-formylglycinamide. 10-Formyltetrahydrofolate + 5'-Phosphoribosylglycinamide <=> Tetrahydrofolate + 5'-Phosphoribosyl-N-formylglycinamide (R04325, EC 2.1.2.2). Catalysed by phosphoribosylglycinamide formyltransferase 1: SAR11G3_00944.
4. 5'-Phosphoribosyl-N-formylglycinamide => 2-(Formamido)-N1-(5'-phosphoribosyl)acetamidine. ATP + 5'-Phosphoribosyl-N-formylglycinamide + L-Glutamine + H2O <=> ADP + Orthophosphate + 2-(Formamido)-N1-(5'-phosphoribosyl)acetamidine + L-Glutamate (R04463, EC 6.3.5.3). Catalysed by phosphoribosylformylglycinamidine synthase subunit PurS: SAR11G3_01258; phosphoribosylformylglycinamidine synthase subunit PurQ / glutaminase: SAR11G3_01259; phosphoribosylformylglycinamidine synthase subunit PurL: SAR11G3_01260.
5. 2-(Formamido)-N1-(5'-phosphoribosyl)acetamidine => Aminoimidazole ribotide. ATP + 2-(Formamido)-N1-(5'-phosphoribosyl)acetamidine <=> ADP + Orthophosphate + Aminoimidazole ribotide (R04208, EC 6.3.3.1). Catalysed by phosphoribosylformylglycinamidine cyclo-ligase: SAR11G3_00946.
6. Aminoimidazole ribotide => 5-Carboxyamino-1-(5-phospho-D-ribosyl)imidazole. ATP + Aminoimidazole ribotide + HCO3- <=> ADP + Orthophosphate + 5-Carboxyamino-1-(5-phospho-D-ribosyl)imidazole (R07404, EC 6.3.4.18). Catalysed by 5-(carboxyamino)imidazole ribonucleotide synthase: SAR11G3_01442.
7. 5-Carboxyamino-1-(5-phospho-D-ribosyl)imidazole <=> 1-(5-Phospho-D-ribosyl)-5-amino-4-imidazolecarboxylate (R07405, EC 5.4.99.18). Catalysed by 5-(carboxyamino)imidazole ribonucleotide mutase: SAR11G3_01441.
8. 1-(5-Phospho-D-ribosyl)-5-amino-4-imidazolecarboxylate <=> 1-(5'-Phosphoribosyl)-5-amino-4-(N-succinocarboxamide)-imidazole. ATP + 1-(5-Phospho-D-ribosyl)-5-amino-4-imidazolecarboxylate + L-Aspartate <=> ADP + Orthophosphate + 1-(5'-Phosphoribosyl)-5-amino-4-(N-succinocarboxamide)-imidazole (R04591, EC 6.3.2.6). Catalysed by phosphoribosylaminoimidazole-succinocarboxamide synthase: SAR11G3_01257.
9. 1-(5'-Phosphoribosyl)-5-amino-4-(N-succinocarboxamide)-imidazole <=> 1-(5'-Phosphoribosyl)-5-amino-4-imidazolecarboxamide. 1-(5'-Phosphoribosyl)-5-amino-4-(N-succinocarboxamide)-imidazole <=> Fumarate + 1-(5'-Phosphoribosyl)-5-amino-4-imidazolecarboxamide (R04559, EC 4.3.2.2). Catalysed by adenylosuccinate lyase: SAR11G3_01256.
10. 1-(5'-Phosphoribosyl)-5-amino-4-imidazolecarboxamide => 1-(5'-Phosphoribosyl)-5-formamido-4-imidazolecarboxamide. 10-Formyltetrahydrofolate + 1-(5'-Phosphoribosyl)-5-amino-4-imidazolecarboxamide <=> Tetrahydrofolate + 1-(5'-Phosphoribosyl)-5-formamido-4-imidazolecarboxamide (R04560, EC 2.1.2.3). Catalysed by phosphoribosylaminoimidazolecarboxamide formyltransferase / IMP cyclohydrolase: SAR11G3_00385.
11. 1-(5'-Phosphoribosyl)-5-formamido-4-imidazolecarboxamide <=> IMP. IMP + H2O <=> 1-(5'-Phosphoribosyl)-5-formamido-4-imidazolecarboxamide (R01127, EC 3.5.4.10). Catalysed by phosphoribosylaminoimidazolecarboxamide formyltransferase / IMP cyclohydrolase: SAR11G3_00385.

## Guanine ribonucleotide biosynthesis, IMP => GDP,GTP (module M00050, complete in this genome)
1. IMP => Xanthosine 5'-phosphate. IMP + NAD+ + H2O <=> Xanthosine 5'-phosphate + NADH + H+ (R01130, EC 1.1.1.205). Catalysed by IMP dehydrogenase: SAR11G3_00912.
2. Xanthosine 5'-phosphate => GMP. ATP + Xanthosine 5'-phosphate + Ammonia <=> AMP + Diphosphate + GMP (R01230, EC 6.3.5.2). Catalysed by GMP synthase (glutamine-hydrolysing): SAR11G3_00915, SAR11G3_00916. Alternatively: ATP + Xanthosine 5'-phosphate + L-Glutamine + H2O <=> AMP + Diphosphate + GMP + L-Glutamate (R01231, EC 6.3.5.2). Catalysed by GMP synthase (glutamine-hydrolysing): SAR11G3_00915, SAR11G3_00916.
3. GMP <=> GDP. ATP + GMP <=> ADP + GDP (R00332, EC 2.7.4.8). Catalysed by guanylate kinase: SAR11G3_00935.
4. GDP <=> GTP. ATP + GDP <=> ADP + GTP (R00330, EC 2.7.4.6). Catalysed by nucleoside-diphosphate kinase: SAR11G3_00943.

## Adenine ribonucleotide biosynthesis, IMP => ADP,ATP (module M00049, complete in this genome)
1. IMP => N6-(1,2-Dicarboxyethyl)-AMP. GTP + IMP + L-Aspartate <=> GDP + Orthophosphate + N6-(1,2-Dicarboxyethyl)-AMP (R01135, EC 6.3.4.4). Catalysed by adenylosuccinate synthase: SAR11G3_01411.
2. N6-(1,2-Dicarboxyethyl)-AMP => AMP. N6-(1,2-Dicarboxyethyl)-AMP <=> Fumarate + AMP (R01083, EC 4.3.2.2). Catalysed by adenylosuccinate lyase: SAR11G3_01256.
3. AMP <=> ADP. ATP + AMP <=> 2 ADP (R00127, EC 2.7.4.3). Catalysed by adenylate kinase: SAR11G3_01204.
4. ADP <=> ATP. ATP + NDP <=> ADP + Nucleoside triphosphate (R00331, EC 2.7.4.6). Catalysed by nucleoside-diphosphate kinase: SAR11G3_00943.

## Deoxyribonucleotide biosynthesis, ADP/GDP/CDP/UDP => dATP/dGTP/dCTP/dUTP (module M00053, complete in this genome)
1. ADP => dADP. dADP + Thioredoxin disulfide + H2O <=> Thioredoxin + ADP (R02017, EC 1.17.4.1). Catalysed by ribonucleoside-diphosphate reductase alpha chain: SAR11G3_00951, SAR11G3_01285; ribonucleoside-diphosphate reductase beta chain: SAR11G3_01284.
2. dADP <=> dATP. ATP + dADP <=> ADP + dATP (R01137, EC 2.7.4.6). Catalysed by nucleoside-diphosphate kinase: SAR11G3_00943.
3. New starting compound: GDP => dGDP. dGDP + Thioredoxin disulfide + H2O <=> GDP + Thioredoxin (R02019, EC 1.17.4.1). Catalysed by ribonucleoside-diphosphate reductase alpha chain: SAR11G3_00951, SAR11G3_01285; ribonucleoside-diphosphate reductase beta chain: SAR11G3_01284.
4. dGDP <=> dGTP. ATP + dGDP <=> ADP + dGTP (R01857, EC 2.7.4.6). Catalysed by nucleoside-diphosphate kinase: SAR11G3_00943.
5. New starting compound: CDP => dCDP. dCDP + Thioredoxin disulfide + H2O <=> Thioredoxin + CDP (R02024, EC 1.17.4.1). Catalysed by ribonucleoside-diphosphate reductase alpha chain: SAR11G3_00951, SAR11G3_01285; ribonucleoside-diphosphate reductase beta chain: SAR11G3_01284.
6. dCDP => dCTP. ATP + dCDP <=> ADP + dCTP (R02326, EC 2.7.4.6). Catalysed by nucleoside-diphosphate kinase: SAR11G3_00943.
7. New starting compound: UDP => dUDP. dUDP + Thioredoxin disulfide + H2O <=> Thioredoxin + UDP (R02018, EC 1.17.4.1). Catalysed by ribonucleoside-diphosphate reductase alpha chain: SAR11G3_00951, SAR11G3_01285; ribonucleoside-diphosphate reductase beta chain: SAR11G3_01284.
8. dUDP => dUTP. ATP + dUDP <=> ADP + dUTP (R02331, EC 2.7.4.6). Catalysed by nucleoside-diphosphate kinase: SAR11G3_00943.

## Further reactions
Adenosine => Inosine. Adenosine + H2O <=> Inosine + Ammonia (R01560, EC 3.5.4.4). Catalysed by purine-nucleoside/S-methyl-5'-thioadenosine phosphorylase / adenosine deaminase: SAR11G3_00722.
Inosine <=> Hypoxanthine. Inosine + Orthophosphate <=> Hypoxanthine + alpha-D-Ribose 1-phosphate (R01863, EC 2.4.2.1). Catalysed by purine-nucleoside/S-methyl-5'-thioadenosine phosphorylase / adenosine deaminase: SAR11G3_00722.
Guanosine <=> Guanine. Guanosine + Orthophosphate <=> Guanine + alpha-D-Ribose 1-phosphate (R02147, EC 2.4.2.1). Catalysed by purine-nucleoside/S-methyl-5'-thioadenosine phosphorylase / adenosine deaminase: SAR11G3_00722.
D-Ribose 5-phosphate => 5-Phospho-alpha-D-ribose 1-diphosphate. ATP + D-Ribose 5-phosphate <=> AMP + 5-Phospho-alpha-D-ribose 1-diphosphate (R01049, EC 2.7.6.1). Catalysed by ribose-phosphate pyrophosphokinase: SAR11G3_00720.
1-(5'-Phosphoribosyl)-5-amino-4-imidazolecarboxamide <=> 5-Amino-4-imidazolecarboxyamide. 1-(5'-Phosphoribosyl)-5-amino-4-imidazolecarboxamide + Diphosphate <=> 5-Amino-4-imidazolecarboxyamide + 5-Phospho-alpha-D-ribose 1-diphosphate (R04378, EC 2.4.2.7). Catalysed by adenine phosphoribosyltransferase: SAR11G3_01358.
dAMP <=> dADP. ATP + dAMP <=> ADP + dADP (R01547, EC 2.7.4.3). Catalysed by adenylate kinase: SAR11G3_01204.
AMP <=> Adenine. AMP + Diphosphate <=> Adenine + 5-Phospho-alpha-D-ribose 1-diphosphate (R00190, EC 2.4.2.7). Catalysed by adenine phosphoribosyltransferase: SAR11G3_01358.
Adenosine <=> Adenine. Adenosine + Orthophosphate <=> Adenine + alpha-D-Ribose 1-phosphate (R01561, EC 2.4.2.1). Catalysed by purine-nucleoside/S-methyl-5'-thioadenosine phosphorylase / adenosine deaminase: SAR11G3_00722.
ATP => 3',5'-Cyclic AMP. ATP <=> 3',5'-Cyclic AMP + Diphosphate (R00089, EC 4.6.1.1). Catalysed by adenylate cyclase: SAR11G3_00208.
dGTP => dGMP. dGTP + H2O <=> dGMP + Diphosphate (R01855, EC 3.6.1.-). Catalysed by XTP/dITP diphosphohydrolase: SAR11G3_00364.
dGMP <=> dGDP. ATP + dGMP <=> ADP + dGDP (R02090, EC 2.7.4.8). Catalysed by guanylate kinase: SAR11G3_00935.
N6-Succino-2-amino-2'-deoxyadenylate => dZMP. N6-Succino-2-amino-2'-deoxyadenylate <=> dZMP + Fumarate (R12851, EC 4.3.2.2). Catalysed by adenylosuccinate lyase: SAR11G3_01256.
dZMP => dZDP. dZMP + ATP <=> dZDP + ADP (R12852, EC 2.7.4.8). Catalysed by guanylate kinase: SAR11G3_00935.
dZDP => dZTP. dZDP + ATP <=> dZTP + ADP (R12853, EC 2.7.4.6). Catalysed by nucleoside-diphosphate kinase: SAR11G3_00943.
dGTP => Deoxyguanosine. dGTP + H2O <=> Deoxyguanosine + Triphosphate (R01856, EC 3.1.5.1). Catalysed by dGTPase: SAR11G3_01094.
GTP => 3',5'-Cyclic GMP. GTP <=> 3',5'-Cyclic GMP + Diphosphate (R00434, EC 4.6.1.1). Catalysed by adenylate cyclase: SAR11G3_00208.
IDP <=> ITP. ATP + IDP <=> ADP + ITP (R00722, EC 2.7.4.6). Catalysed by nucleoside-diphosphate kinase: SAR11G3_00943.
ITP => IMP. ITP + H2O <=> IMP + Diphosphate (R00720, EC 3.6.1.66). Catalysed by XTP/dITP diphosphohydrolase: SAR11G3_00364.
alpha-D-Ribose 1-phosphate <=> D-Ribose 5-phosphate (R01057, EC 5.4.2.2). Catalysed by phosphomannomutase / phosphoglucomutase: SAR11G3_01287.
XTP => Xanthosine 5'-phosphate. XTP + H2O <=> Xanthosine 5'-phosphate + Diphosphate (R02720, EC 3.6.1.66). Catalysed by XTP/dITP diphosphohydrolase: SAR11G3_00364.
dIDP <=> dITP. ATP + dIDP <=> ADP + dITP (R03530, EC 2.7.4.6). Catalysed by nucleoside-diphosphate kinase: SAR11G3_00943.
dITP => 2'-Deoxyinosine 5'-phosphate. dITP + H2O <=> 2'-Deoxyinosine 5'-phosphate + Diphosphate (R03531, EC 3.6.1.66). Catalysed by XTP/dITP diphosphohydrolase: SAR11G3_00364.
2',3'-Cyclic AMP => 3'-AMP. 2',3'-Cyclic AMP + H2O <=> 3'-AMP (R03537, EC 3.1.4.16). Catalysed by 2',3'-cyclic-nucleotide 2'-phosphodiesterase: SAR11G3_01426.
2',3'-Cyclic GMP => Guanosine 3'-phosphate. 2',3'-Cyclic GMP + H2O <=> Guanosine 3'-phosphate (R05135, EC 3.1.4.16). Catalysed by 2',3'-cyclic-nucleotide 2'-phosphodiesterase: SAR11G3_01426.

## Modules complete in this genome
De novo purine biosynthesis, PRPP + glutamine => IMP (M00048)
Adenine ribonucleotide biosynthesis, IMP => ADP,ATP (M00049)
Guanine ribonucleotide biosynthesis, IMP => GDP,GTP (M00050)
Deoxyribonucleotide biosynthesis, ADP/GDP/CDP/UDP => dATP/dGTP/dCTP/dUTP (M00053)
PRPP biosynthesis, ribose-5P => PRPP (M00005)
